pyrimidine nucleobases salvage I

Organism: Cajanus Cajan
Source: PigeonpeaCyc enzyme list, placed on PMN pathways by enzyme name (computationally predicted pathway/genome database)

Steps:
1. 5-phospho-α-D-ribose 1-diphosphate + uracil => diphosphate + UMP (EC 2.4.2.9; URACIL-PRIBOSYLTRANS-RXN)
   enzyme: uracil phosphoribosyltransferase, encoded by CAJAN_41080.1, CAJAN_34715.1, CAJAN_34722.1, CAJAN_05976.1, CAJAN_38896.1, CAJAN_22706.1

Genes (6): CAJAN_41080.1, CAJAN_34715.1, CAJAN_34722.1, CAJAN_05976.1, CAJAN_38896.1, CAJAN_22706.1

Identifier: PWY-7183
Synonyms: uracil salvage
Pathway class: Pyrimidine Nucleotide Salvage
Part of: superpathway of pyrimidine ribonucleosides salvage; superpathway of pyrimidine nucleobases salvage
Linked pathways: UMP -> UTP and CTP de novo biosynthesis
Evidence in the reference record: experimental

Summary (from the reference record of this pathway):
General Background The essential ribonucleoside triphosphates (UTP and CTP) can be synthesized either de novo (see superpathway of pyrimidine ribonucleotides de novo biosynthesis) or by utilizing free pyrimidine bases (uracil and cytosine) or their nucleosides (uridine and cytidine) by importing them from the environment. Both free bases and nucleosides can be imported into the cell by specialized transporters [PMID 8982282, 22616996, 22857534]. On the other hand, nucleotides (which are phosphorylated) can not be imported due to their negative charge, and thus can not be salvaged from the environment. Salvage is very important for many types of organisms and cells. Studies with the plant Arabidopsis thaliana showed that uracil salvage is necessary for early development [PMID 19563437] and that uridine salvage plays a crucial role in photoassimilate allocation and partioning [PMID 21828290]. The inability to salvage uracil caused a light-dependent dramatic pale-green to albino phenotype, dwarfism and the inability to produce viable progeny in loss-of-function mutants [PMID 19563437]. In mammals it is generally accepted that only the liver and kidney maintain de novo pyrimidine and purine synthesis, and supply other tissues and organs, including the brain, with pyrimidine nucleosides (mainly uridine) and purine nucleosides and bases for nucleotide synthesis [PMID 11782482, 15772079, 16769123]. Any of the pyrimidine bases and pyrimidine nucleosides can in theory serve as a total source of pyrimidine for ribonucleoside triphosphates biosynthesis (and subsequently for deoxyribonucleoside triphosphates synthesis). It is well documented that yeast prefer to salvage nucleobases, while animals prefer the salvage of nucleosides. About This Pathway The key enzyme in the salvage of the pyrimidine nucleobase uracil is uracil phosphoribosyltransferase (UPRT) (EC 2.4.2.9), which transfers a phosphoribosyl group from 5-phospho-α-D-ribose 1-diphosphate (PRPP) to uracil, generating UMP in a single step. The enzyme is found in archaea, bacteria, lower eukaryotes and plants [PMID 16660311, 216696, 2189783, 8856065, 11773618, 14658380]. This pathway was shown to be the major route for uracil salvage in potato tubers [PMID 12244448]. Mammals lack the enzyme, and thereby are unable to perform the one-step salvage of uracil [PMID 15685165] and are limited to recycling pyrimidine nucleosides via uridine kinases (see pyrimidine ribonucleosides salvage I). Some archaea, bacteria and lower eukaryotes that possess the enzyme cytosine deaminase (EC 3.5.4.1) are also able to salvage exogenously supplied cytosine by converting it to uracil (see pyrimidine nucleobases salvage II).
